Dennd10
Organism: Mus musculus (translated from human by orthology)
Evidence: text mining, prediction, high-throughput screens or automatic expansion of pathway diagrams; not curated as such by hand
Identifier: Q9D8N2
Protein name: DENN domain-containing protein 10

Text-mined or predicted regulation:
Transcription factors without a cited paper, each regulates transcription of Dennd10: Atf4, Bach2, Brf2, Irf1 [ReMap, DoRothEA confidence D]; Cebpa [PAZAR, ReMap, DoRothEA confidence B]; E2f4, Ets1, Hnf4a, Tal1, Vdr [PAZAR, DoRothEA confidence D]